Pathway: Teichoic acid biosynthesis - Phaeobacter gallaeciensis DSM 26640
KEGG pathway pgd00552
Organism: Phaeobacter gallaeciensis DSM 26640 (Prokaryotes > Bacteria > Alphaproteobacteria > Phaeobacter)
The steps and any description are KEGG's general ones. This genome's genes are matched to them by orthology.
Class: Metabolism > Glycan biosynthesis and metabolism

[Reactions]
- di-trans,poly-cis-Undecaprenyl diphosphate => di-trans,poly-cis-Undecaprenyl phosphate. di-trans,poly-cis-Undecaprenyl diphosphate + H2O <=> di-trans,poly-cis-Undecaprenyl phosphate + Orthophosphate (R05627, EC 3.6.1.27). Catalysed by undecaprenyl-diphosphatase: Gal_03676.
- D-Alanine + (DAG)1 (Glc)2 (GlcNAc)1 (Gro)2 (*)1 (P)2 => (Ala)1 (DAG)1 (Glc)2 (GlcNAc)1 (Gro)2 (*)1 (P)2. ATP + D-Alanine + G13185 <=> AMP + Diphosphate + G13186 (R12812, EC 6.1.1.13). Catalysed by D-alanine--poly(phosphoribitol) ligase subunit 1: Gal_02027, Gal_02029.
- D-Alanine + (DAG)1 (Gal)2 (Glc)1 (Gro)2 (*)1 (P)2 => (Ala)1 (DAG)1 (Gal)2 (Glc)1 (Gro)2 (*)1 (P)2. ATP + D-Alanine + G13192 <=> AMP + Diphosphate + G13193 (R12904, EC 6.1.1.13). Catalysed by D-alanine--poly(phosphoribitol) ligase subunit 1: Gal_02027, Gal_02029.
- N-Acetyl-alpha-D-glucosaminyl-diphospho-ditrans,octacis-undecaprenol + UDP-N-acetyl-D-mannosamine => N-Acetyl-beta-D-mannosaminyl-(1->4)-N-acetyl-alpha-D-glucosaminyl-diphospho-ditrans,octacis-undecaprenol. UDP-N-acetyl-D-mannosamine + N-Acetyl-alpha-D-glucosaminyl-diphospho-ditrans,octacis-undecaprenol <=> N-Acetyl-beta-D-mannosaminyl-(1->4)-N-acetyl-alpha-D-glucosaminyl-diphospho-ditrans,octacis-undecaprenol + UDP (R06129, EC 2.4.1.187). Catalysed by N-acetylglucosaminyldiphosphoundecaprenol N-acetyl-beta-D-mannosaminyltransferase: Gal_02968.
- D-Alanine + alpha-Glycosylated WTA => (Ala)1 (Glc)1 (GlcNAc)1 (Gro)2 (ManNAc)1 (*)1 (P)2 (PP-Und)1. ATP + D-Alanine + alpha-Glycosylated WTA <=> AMP + Diphosphate + G13180 (R12863, EC 6.1.1.13). Catalysed by D-alanine--poly(phosphoribitol) ligase subunit 1: Gal_02027, Gal_02029.
- D-Alanine + beta-Glycosylated WTA => (Ala)1 (Glc)1 (GlcNAc)1 (Gro)1 (ManNAc)1 (Rib-ol)2 (*)1 (P)3 (PP-Und)1. ATP + D-Alanine + beta-Glycosylated WTA <=> AMP + Diphosphate + G13171 (R12867, EC 6.1.1.13). Catalysed by D-alanine--poly(phosphoribitol) ligase subunit 1: Gal_02027, Gal_02029.
- D-Alanine + alpha-O-GlcNAcylated WTA => (Ala)1 (GlcNAc)2 (Gro)2 (ManNAc)1 (Rib-ol)1 (*)1 (P)3 (PP-Und)1. ATP + D-Alanine + alpha-O-GlcNAcylated WTA <=> AMP + Diphosphate + G13175 (R12871, EC 6.1.1.13). Catalysed by D-alanine--poly(phosphoribitol) ligase subunit 1: Gal_02027, Gal_02029.
- D-Alanine + beta-O-GlcNAcylated WTA => (Ala)1 (GlcNAc)2 (Gro)2 (ManNAc)1 (Rib-ol)1 (*)1 (P)3 (PP-Und)1. ATP + D-Alanine + beta-O-GlcNAcylated WTA <=> AMP + Diphosphate + G13177 (R12873, EC 6.1.1.13). Catalysed by D-alanine--poly(phosphoribitol) ligase subunit 1: Gal_02027, Gal_02029.
- D-Alanine + (GlcNAc)2 (Gro)2 (ManNAc)1 (Rib-ol)1 (*)1 (P)3 (PP-Und)1 => (Ala)1 (GlcNAc)2 (Gro)2 (ManNAc)1 (Rib-ol)1 (*)1 (P)3 (PP-Und)1. ATP + D-Alanine + G13178 <=> AMP + Diphosphate + G13179 (R12875, EC 6.1.1.13). Catalysed by D-alanine--poly(phosphoribitol) ligase subunit 1: Gal_02027, Gal_02029.
